A KEGG organism pathway
Organism: Mycoplasmopsis anatis (Prokaryotes > Bacteria > Mycoplasmatota > Mycoplasmopsis)
Genes are placed on KEGG's reference pathway by orthology. The organism may not use every step.
Only part of this genome's gene assignments is listed here.

Genes:
* DP067_03235: deoxyribonuclease IV [K01151; EC 3.1.21.2]
* DP067_03745: NAD-dependent DNA ligase LigA [K01972; EC 6.5.1.2]

This pathway is Base excision repair - Mycoplasmopsis anatis.
KEGG pathway mani03410
Class: Genetic Information Processing > Replication and repair
